Terpenoid backbone biosynthesis - Sphingomonas panacis
KEGG pathway span00900
Organism: Sphingomonas panacis (Prokaryotes > Bacteria > Alphaproteobacteria > Sphingomonas)
Derived from the reference map by orthology, which does not show that the pathway is active here.
Class: Metabolism > Metabolism of terpenoids and polyketides

Terpenoids, also known as isoprenoids, are a large class of natural products consisting of isoprene (C5) units. There are two biosynthetic pathways, the mevalonate pathway and the non-mevalonate pathway or the MEP/DOXP pathway, for the terpenoid building blocks: isopentenyl diphosphate (IPP) and dimethylallyl diphosphate (DMAPP). The action of prenyltransferases then generates higher-order building blocks: geranyl diphosphate (GPP), farsenyl diphosphate (FPP), and geranylgeranyl diphosphate (GGPP), which are the precursors of monoterpenoids (C10), sesquiterpenoids (C15), and diterpenoids (C20), respectively. Condensation of these building blocks gives rise to the precursors of sterols (C30) and carotenoids (C40). The MEP/DOXP pathway is absent in higher animals and fungi, but in green plants the MEP/DOXP and mevalonate pathways co-exist in separate cellular compartments. The MEP/DOXP pathway, operating in the plastids, is responsible for the formation of essential oil monoterpenes and linalyl acetate, some sesquiterpenes, diterpenes, and carotenoids and phytol. The mevalonate pathway, operating in the cytosol, gives rise to triterpenes, sterols, and most sesquiterpenes.

C5 isoprenoid biosynthesis, non-mevalonate pathway (module M00096, partly present):
1) D-Glyceraldehyde 3-phosphate + Pyruvate <=> 1-Deoxy-D-xylulose 5-phosphate. Pyruvate + D-Glyceraldehyde 3-phosphate <=> 1-Deoxy-D-xylulose 5-phosphate + CO2 (R05636, EC 2.2.1.7). Catalysed by 1-deoxy-D-xylulose-5-phosphate synthase: AWL63_08815.
2) 1-Deoxy-D-xylulose 5-phosphate => 2-C-Methyl-D-erythritol 4-phosphate. 2-C-Methyl-D-erythritol 4-phosphate + NADP+ <=> 1-Deoxy-D-xylulose 5-phosphate + NADPH + H+ (R05688, EC 1.1.1.267). Catalysed by 1-deoxy-D-xylulose-5-phosphate reductoisomerase: AWL63_15225.
3) 2-C-Methyl-D-erythritol 4-phosphate => 4-(Cytidine 5'-diphospho)-2-C-methyl-D-erythritol. 2-C-Methyl-D-erythritol 4-phosphate + CTP <=> 4-(Cytidine 5'-diphospho)-2-C-methyl-D-erythritol + Diphosphate (R05633, EC 2.7.7.60). Catalysed by 2-C-methyl-D-erythritol 4-phosphate cytidylyltransferase / 2-C-methyl-D-erythritol 2,4-cyclodiphosphate synthase: ispDF (AWL63_14095).
4) 4-(Cytidine 5'-diphospho)-2-C-methyl-D-erythritol => 2-Phospho-4-(cytidine 5'-diphospho)-2-C-methyl-D-erythritol. 4-(Cytidine 5'-diphospho)-2-C-methyl-D-erythritol + ATP <=> 2-Phospho-4-(cytidine 5'-diphospho)-2-C-methyl-D-erythritol + ADP (R05634, EC 2.7.1.148). Catalysed by 4-diphosphocytidyl-2-C-methyl-D-erythritol kinase: AWL63_16610.
5) 2-Phospho-4-(cytidine 5'-diphospho)-2-C-methyl-D-erythritol => 2-C-Methyl-D-erythritol 2,4-cyclodiphosphate. 2-Phospho-4-(cytidine 5'-diphospho)-2-C-methyl-D-erythritol <=> 2-C-Methyl-D-erythritol 2,4-cyclodiphosphate + CMP (R05637, EC 4.6.1.12). Catalysed by 2-C-methyl-D-erythritol 4-phosphate cytidylyltransferase / 2-C-methyl-D-erythritol 2,4-cyclodiphosphate synthase: ispDF.
6) 2-C-Methyl-D-erythritol 2,4-cyclodiphosphate => 1-Hydroxy-2-methyl-2-butenyl 4-diphosphate. 2-C-Methyl-D-erythritol 2,4-cyclodiphosphate + 2 Reduced ferredoxin <=> 1-Hydroxy-2-methyl-2-butenyl 4-diphosphate + H2O + 2 Oxidized ferredoxin (R08689, EC 1.17.7.1). Catalysed by (E)-4-hydroxy-3-methylbut-2-enyl-diphosphate synthase: AWL63_07285. Alternatively: 1-Hydroxy-2-methyl-2-butenyl 4-diphosphate + H2O + Oxidized flavodoxin <=> 2-C-Methyl-D-erythritol 2,4-cyclodiphosphate + Reduced flavodoxin (R10859, EC 1.17.7.3). Catalysed by (E)-4-hydroxy-3-methylbut-2-enyl-diphosphate synthase: AWL63_07285.
7) 1-Hydroxy-2-methyl-2-butenyl 4-diphosphate => Isopentenyl diphosphate. 1-Hydroxy-2-methyl-2-butenyl 4-diphosphate + 2 Reduced ferredoxin + 2 H+ <=> Isopentenyl diphosphate + 2 Oxidized ferredoxin + H2O (R05884, EC 1.17.7.4). Catalysed by 4-hydroxy-3-methylbut-2-en-1-yl diphosphate reductase: AWL63_21335, ispH (AWL63_21605).
8) Isopentenyl diphosphate <=> Dimethylallyl diphosphate. Reaction R01123. No gene is listed for this step.

C10-C20 isoprenoid biosynthesis, bacteria (module M00364, partly present):
1) Dimethylallyl diphosphate + Isopentenyl diphosphate => Geranyl diphosphate. Dimethylallyl diphosphate + Isopentenyl diphosphate <=> Diphosphate + Geranyl diphosphate (R01658, EC 2.5.1.1). Catalysed by farnesyl diphosphate synthase: AWL63_08695.
2) Geranyl diphosphate + Isopentenyl diphosphate => trans,trans-Farnesyl diphosphate. Geranyl diphosphate + Isopentenyl diphosphate <=> Diphosphate + trans,trans-Farnesyl diphosphate (R02003, EC 2.5.1.10). Catalysed by farnesyl diphosphate synthase: AWL63_08695.
3) trans,trans-Farnesyl diphosphate + Isopentenyl diphosphate => Geranylgeranyl diphosphate. Reaction R02061. No gene is listed for this step.

Further reactions:
- Acetyl-CoA <=> Acetoacetyl-CoA. 2 Acetyl-CoA <=> CoA + Acetoacetyl-CoA (R00238, EC 2.3.1.16, 2.3.1.9). Catalysed by acetyl-CoA C-acetyltransferase: AWL63_00520, AWL63_03485, AWL63_04155, AWL63_04215, AWL63_04345, AWL63_05325, AWL63_12035, AWL63_19840, AWL63_23750, AWL63_23850.
- 1-Hydroxy-2-methyl-2-butenyl 4-diphosphate => Dimethylallyl diphosphate. Dimethylallyl diphosphate + 2 Oxidized ferredoxin + H2O <=> 1-Hydroxy-2-methyl-2-butenyl 4-diphosphate + 2 Reduced ferredoxin + 2 H+ (R08210, EC 1.17.7.4). Catalysed by 4-hydroxy-3-methylbut-2-en-1-yl diphosphate reductase: AWL63_21335, ispH.
- trans,trans-Farnesyl diphosphate => di-trans,poly-cis-Undecaprenyl diphosphate. trans,trans-Farnesyl diphosphate + 8 Isopentenyl diphosphate <=> di-trans,poly-cis-Undecaprenyl diphosphate + 8 Diphosphate (R06447, EC 2.5.1.31). Catalysed by undecaprenyl diphosphate synthase: AWL63_15235.
- trans,trans-Farnesyl diphosphate => all-trans-Octaprenyl diphosphate. trans,trans-Farnesyl diphosphate + 5 Isopentenyl diphosphate <=> all-trans-Octaprenyl diphosphate + 5 Diphosphate (R09248, EC 2.5.1.90). Catalysed by octaprenyl-diphosphate synthase: AWL63_07620.

Compounds on the reference map, across all species:
Pyruvate; Acetyl-CoA; D-Glyceraldehyde 3-phosphate; Isopentenyl diphosphate; Dimethylallyl diphosphate; Acetoacetyl-CoA; Geranyl diphosphate; Geranylgeranyl diphosphate; (S)-3-Hydroxy-3-methylglutaryl-CoA; (R)-Mevalonate; trans,trans-Farnesyl diphosphate; (R)-5-Phosphomevalonate; (2E,6E)-Farnesol; (R)-5-Diphosphomevalonate; all-trans-Hexaprenyl diphosphate; cis-1,4-Polyisoprene; 2-trans,6-trans-Farnesal; all-trans-Nonaprenyl diphosphate; all-trans-Octaprenyl diphosphate; all-trans-Heptaprenyl diphosphate; all-trans-Pentaprenyl diphosphate; Protein C-terminal S-farnesyl-L-cysteine; di-trans,poly-cis-Undecaprenyl diphosphate; Protein C-terminal S-farnesyl-L-cysteine methyl ester; Phytyl diphosphate; ditrans,polycis-Polyprenyl diphosphate; Polyprenol; 2-C-Methyl-D-erythritol 4-phosphate; 4-(Cytidine 5'-diphospho)-2-C-methyl-D-erythritol; 2-Phospho-4-(cytidine 5'-diphospho)-2-C-methyl-D-erythritol; 1-Deoxy-D-xylulose 5-phosphate; 2-C-Methyl-D-erythritol 2,4-cyclodiphosphate; 1-Hydroxy-2-methyl-2-butenyl 4-diphosphate; Isoprene; 2-cis,6-trans-Farnesyl diphosphate; all-trans-Decaprenyl diphosphate; trans,octacis-Decaprenyl diphosphate; Farnesylcysteine; 2-cis,6-cis-Farnesyl diphosphate; tritrans,heptacis-Undecaprenyl diphosphate; trans,polycis-Polyprenyl diphosphate; S-Farnesyl protein; trans,trans-Farnesyl phosphate; Isopentenyl phosphate; (R)-Mevalonate 3-phosphate; (R)-Mevalonate 3,5-bisphosphate; trans-Anhydromevalonate 5-phosphate

Related pathways:
- Glycolysis / Gluconeogenesis; Steroid biosynthesis; Ubiquinone and other terpenoid-quinone biosynthesis; Cysteine and methionine metabolism; Carotenoid biosynthesis; Sesquiterpenoid and triterpenoid biosynthesis
